7,8-dihydroneopterin triphosphate biosynthesis in Thermosulfurimonas dismutans

Class: Cofactor biosynthesis. Proteins placed by automatic annotation (unreviewed entries).

Sub-pathway: 7,8-dihydroneopterin triphosphate from GTP
Step 1 of 1: GTP cyclohydrolase I (EC 3.5.4.16). Genes: folE2 (TDIS_0963, A0A179D4P3)
  GTP + H2O = 7,8-dihydroneopterin 3'-triphosphate + formate + H(+) [RHEA:17473]
